A KEGG organism pathway
Organism: Enterobacter roggenkampii DSM 16690 (Prokaryotes > Bacteria > Enterobacteria > Enterobacter)
Projected from a reference pathway through KEGG orthologs, so not all of it need apply to this organism.

Interactions and regulation (reference wiring, genes placed by orthology):
  Orthophosphate is linked to phoR (relation type not given).
  phoR activates BFV67_04490 [phoB] by phosphorylation.
  BFV67_04490 [phoB] induces expression of BFV67_04425 [ALP].
  Nitrate/Nitrite is linked to BFV67_12620 [narX] and BFV67_16035 [narQ] (relation type not given).
  BFV67_12620 [narX] activates BFV67_12625 [narL] by phosphorylation.
  BFV67_12625 [narL] represses expression of BFV67_01975 [frdA], BFV67_01970 [frdB], BFV67_01965 [frdC] and BFV67_01960 [frdD].
  BFV67_12625 [narL] induces expression of BFV67_11290 [narG]/BFV67_12610 [narG], BFV67_11295 [narH]/BFV67_12605 [narH], BFV67_11300 [narJ]/BFV67_12600 [narJ], BFV67_11305 [narI]/BFV67_12595 [narI], BFV67_11215 [fdnG]/BFV67_11220 [fdnG], BFV67_11210 [fdnH] and BFV67_11205 [fdnI].
  BFV67_16035 [narQ] activates BFV67_12625 [narL] by phosphorylation.
  Magnesium cation is linked to BFV67_08315 [phoQ] (relation type not given).
  BFV67_08315 [phoQ] activates BFV67_08320 [phoP] by phosphorylation.
  Polymyxin B is linked to BFV67_08315 [phoQ] (relation type not given).
  Potassium cation is linked to BFV67_20510 [envZ] (relation type not given).
  BFV67_20510 [envZ] activates BFV67_20515 [ompR] by phosphorylation.
  BFV67_20515 [ompR] induces expression of BFV67_11230 [ompC]/BFV67_15155 [ompC] and BFV67_07290 [ompF].
  D-Glucose 6-phosphate is linked to BFV67_00165 [uhpC] (relation type not given).
  BFV67_00165 [uhpC] activates BFV67_00160 [uhpB].
  BFV67_00160 [uhpB] activates BFV67_00155 [uhpA] by phosphorylation.
  BFV67_00155 [uhpA] induces expression of BFV67_00170 [uhpT].
  BFV67_09265 [rstB] activates BFV67_09275 [rstA] by phosphorylation.
  BFV67_21730 [cpxA] activates BFV67_21725 [cpxR] by phosphorylation.
  BFV67_21725 [cpxR] induces expression of BFV67_03825 [degP] and BFV67_19135 [mzrA].
  BFV67_19135 [mzrA] activates BFV67_20510 [envZ].
  D-Glucose is linked to the complex of BFV67_15170 [rcsC] + rcsF (relation type not given).
  The complex of BFV67_15170 [rcsC] + rcsF activates BFV67_15160 [rcsD] by phosphorylation.
  BFV67_15160 [rcsD] activates the complex of rcsA + BFV67_15165 [rcsB] by phosphorylation.
  BFV67_13645 [sdiA] activates BFV67_13635 [uvrY].
  BFV67_17190 [csrA] induces expression of BFV67_17605 [barA].
  BFV67_17605 [barA] activates BFV67_13635 [uvrY] by phosphorylation.
  Fe3+ is linked to BFV67_19470 [basS] (relation type not given).
  BFV67_19470 [basS] activates BFV67_19465 [basR] by phosphorylation.
  BFV67_19465 [basR] induces expression of BFV67_20800 [arnB].
  Copper is linked to BFV67_10825 [cusS] (relation type not given).
  BFV67_10825 [cusS] activates BFV67_10820 [cusR] by phosphorylation.
  BFV67_10820 [cusR] induces expression of BFV67_10815 [cusC], BFV67_10810 [cusF], BFV67_10805 [cusB] and BFV67_10800 [cusA].
  BFV67_14340 [baeS] activates BFV67_14345 [baeR] by phosphorylation.
  BFV67_14345 [baeR] induces expression of BFV67_14335 [mdtD] and BFV67_16040 [acrD].
  BFV67_14345 [baeR] represses expression of BFV67_14320 [mdtA], BFV67_14325 [mdtB] and BFV67_14330 [mdtC].
  L-Noradrenaline/L-Adrenaline activates BFV67_18600 [qseC].
  BFV67_18600 [qseC] activates BFV67_18595 [qseB] by phosphorylation.
  BFV67_18595 [qseB] induces expression of BFV67_13685 [fliC], BFV67_13675 [fliA], BFV67_13495 [motA], BFV67_13505 [flhD] and BFV67_13500 [flhC].
  Potassium cation activates BFV67_05955 [kdpD].
  BFV67_05955 [kdpD] activates BFV67_05950 [kdpE] by phosphorylation.
  BFV67_05950 [kdpE] induces expression of BFV67_05970 [kdpA], BFV67_05965 [kdpB], BFV67_05960 [kdpC] and BFV67_05975 [kdpF].
  Ubiquinone/Menaquinone/2-Demethylmenaquinone inhibits BFV67_19605 [arcB].
  BFV67_19605 [arcB] activates BFV67_03145 [arcA] by phosphorylation.
  BFV67_03845 [glnD] activates BFV67_16500 [glnB].
  BFV67_16500 [glnB] activates BFV67_21910 [glnL].
  BFV67_21910 [glnL] activates BFV67_21915 [glnG] by phosphorylation.
  BFV67_21915 [glnG] induces expression of BFV67_21905 [glnA].
  Nitrogen is linked to BFV67_21910 [glnL] (relation type not given).
  L-Noradrenaline/L-Adrenaline is linked to BFV67_18600 [qseC] (relation type not given).
  BFV67_18600 [qseC] indirectly activates BFV67_16515 [glrK].
  BFV67_16515 [glrK] activates the complex of BFV67_16505 [glrR] + BFV67_19570 [rpoN] by phosphorylation.
  The complex of BFV67_13485 [cheA] + BFV67_11410 [aer] group (BFV67_11410 [aer], BFV67_18985 [aer], BFV67_02215 [tsr], BFV67_02310 [tsr], BFV67_02860 [tsr], BFV67_10590 [tsr], BFV67_13445 [tar], BFV67_18980 [tar], BFV67_10295 [trg], BFV67_11025 [trg], BFV67_13440 [tap], BFV67_02110 [mcp], BFV67_09355 [mcp], BFV67_12670 [mcp], BFV67_18490 [mcp]) + BFV67_13480 [cheW] activates BFV67_13425 [cheY], BFV67_13430 [cheB] and BFV67_15280 [cheV] by phosphorylation.
  BFV67_13430 [cheB] inhibits BFV67_11410 [aer] group by demethylation.
  BFV67_13435 [cheR] activates BFV67_11410 [aer] group by methylation.
  Citrate is linked to BFV67_17910 [dpiB]/BFV67_18360 [dpiB] (relation type not given).
  BFV67_17910 [dpiB]/BFV67_18360 [dpiB] activates dpiA by phosphorylation.
  dpiA induces expression of BFV67_18345 [citC], BFV67_18340 [citD], BFV67_18335 [citE], BFV67_18330 [citF], BFV67_18325 [citX] and BFV67_18320 [citG].
  Fumarate is linked to BFV67_13850 [dcuS] (relation type not given).
  BFV67_13850 [dcuS] activates BFV67_13855 [dcuR] by phosphorylation.
  BFV67_13855 [dcuR] induces expression of BFV67_13545 [dcuB].
  Pyruvate activates BFV67_14485 [btsS].
  BFV67_14485 [btsS] activates BFV67_14480 [btsR] by phosphorylation.
  BFV67_14480 [btsR] induces expression of BFV67_02795 [btsT].
  Pyruvate activates BFV67_15795 [pyrS].
  BFV67_15795 [pyrS] activates BFV67_15800 [pyrR] by phosphorylation.
  BFV67_15800 [pyrR] induces expression of BFV67_00905 [oxlT].
  BFV67_08015 [flgM] inhibits BFV67_13675 [fliA].

Genes:
  phoR (BFV67_04495): two-component system sensor histidine kinase PhoR [K07636; EC 2.7.13.3]
  BFV67_04490: phosphate regulon transcriptional regulatory protein PhoB [K07657]
  BFV67_04425: alkaline phosphatase [K01077; EC 3.1.3.1]
  BFV67_22135: phosphate ABC transporter substrate-binding protein PstS [K02040]
  BFV67_08315: sensor protein PhoQ [K07637; EC 2.7.13.3]
  BFV67_08320: DNA-binding response regulator [K07660]
  BFV67_20510: two-component system sensor histidine kinase EnvZ [K07638; EC 2.7.13.3]
  BFV67_20515: two-component system response regulator OmpR [K07659]
  BFV67_11230: porin OmpC [K09475]
  BFV67_15155: porin OmpC [K09475]
  BFV67_07290: phosphoporin PhoE [K09476]
  BFV67_21730: two-component system sensor histidine kinase CpxA [K07640; EC 2.7.13.3]
  BFV67_21725: DNA-binding response regulator [K07662]
  BFV67_19135: EnvZ/OmpR regulon moderator [K25864]
  BFV67_09265: two-component system sensor histidine kinase RstB [K07639; EC 2.7.13.3]
  BFV67_09275: two-component system response regulator RstA [K07661]
  BFV67_03825: serine endoprotease [K04771; EC 3.4.21.107]
  BFV67_14340: two-component system sensor histidine kinase BaeA [K07642; EC 2.7.13.3]
  BFV67_14345: two-component system response regulator BaeR [K07664]
  BFV67_14320: multidrug transporter subunit MdtA [K07799]
  BFV67_14325: multidrug transporter subunit MdtB [K07788]
  BFV67_14330: multidrug transporter subunit MdtC [K07789]
  BFV67_14335: multidrug transporter subunit MdtD [K18326]
  BFV67_16040: aminoglycoside/multidrug transporter subunit AcrD [K18324]
  BFV67_19470: two-component system sensor histidine kinase BasS [K07643; EC 2.7.13.3]
  BFV67_19465: two-component system response regulator BasR [K07771]
  BFV67_20800: UDP-4-amino-4-deoxy-L-arabinose--oxoglutarate aminotransferase [K07806; EC 2.6.1.87]
  BFV67_10825: two-component sensor histidine kinase [K07644; EC 2.7.13.3]
  BFV67_10820: DNA-binding response regulator [K07665]
  BFV67_10815: hypothetical protein [K07796]
  BFV67_10810: copper ABC transporter substrate-binding protein [K07810]
  BFV67_10805: efflux transporter periplasmic adaptor subunit [K07798]
  BFV67_10800: cation transporter [K07787]
  BFV67_18600: two-component system sensor histidine kinase QseC [K07645; EC 2.7.13.3]
  BFV67_18595: two-component system response regulator QseB [K07666]
  BFV67_13505: flagellar transcriptional activator FlhD [K02403]
  BFV67_13500: transcriptional regulator FlhC [K02402]
  BFV67_13685: flagellin [K02406]
  BFV67_13675: RNA polymerase sigma factor FliA [K02405]
  BFV67_13495: flagellar motor stator protein MotA [K02556]
  BFV67_05955: two-component system sensor histidine kinase KdbD [K07646; EC 2.7.13.3]
  BFV67_05950: two-component system response regulator KdpE [K07667]
  BFV67_05970: potassium-transporting ATPase subunit KdpA [K01546]
  BFV67_05965: potassium-transporting ATPase subunit B [K01547; EC 7.2.2.6]
  BFV67_05960: potassium-transporting ATPase subunit C [K01548]
  BFV67_05975: potassium-transporting ATPase subunit F [K01545]
  BFV67_19605: aerobic respiration two-component sensor histidine kinase ArcB [K07648; EC 2.7.13.3]
  BFV67_03145: two-component system response regulator ArcA [K07773]
  dnaA (BFV67_00005): chromosomal replication initiation protein DnaA [K02313]
  BFV67_07545: D-alanine--poly(phosphoribitol) ligase [K03367; EC 6.1.1.13]
  BFV67_07550: membrane-bound O-acyltransferase [K03739]
  BFV67_07540: hypothetical protein [K14188; EC 6.1.1.13]
  BFV67_07555: DltD [K03740]
  BFV67_11070: D-alanyl-D-alanine dipeptidase [K08641; EC 3.4.13.22]
  BFV67_05455: outer membrane receptor protein [K19611]
  BFV67_17910: histidine kinase [K07700; EC 2.7.13.3]
  BFV67_18360: histidine kinase [K07700; EC 2.7.13.3]
  dpiA (BFV67_17915): two-component response regulator DpiA [K07702]
  dpiA (BFV67_18365): two-component response regulator DpiA [K07702]
  BFV67_18345: [citrate (pro-3S)-lyase] ligase [K01910; EC 6.2.1.22]
  BFV67_18340: citrate lyase acyl carrier protein [K01646]
  BFV67_18335: citrate (pro-3S)-lyase subunit beta [K01644; EC 4.1.3.34]
  BFV67_18330: citrate lyase subunit alpha [K01643; EC 2.8.3.10]
  BFV67_18325: holo-ACP synthase CitX [K05964; EC 2.7.7.61]
  BFV67_18320: triphosphoribosyl-dephospho-CoA synthase CitG [K05966; EC 2.4.2.52]
  BFV67_13850: two-component system sensor histidine kinase DcuS [K07701; EC 2.7.13.3]
  BFV67_13855: two-component system response regulator DcuR [K07703]
  BFV67_13545: anaerobic C4-dicarboxylate transporter [K07792]
  BFV67_11140: NAD-dependent malic enzyme [K00027; EC 1.1.1.38]
  BFV67_11345: NAD-dependent malic enzyme [K00027; EC 1.1.1.38]
  BFV67_11340: malate permease [K11616]
  BFV67_14485: histidine kinase [K27882; EC 2.7.13.3]
  BFV67_14480: two-component system response regulator YehT [K27883]
  BFV67_02795: carbon starvation protein A [K23676]
  BFV67_15795: ECF transporter S component [K27884; EC 2.7.13.3]
  BFV67_15800: DNA-binding response regulator [K27885]
  BFV67_00905: hypothetical protein [K08177]
  BFV67_12620: two-component system sensor histidine kinase NarX [K07673; EC 2.7.13.3]
  BFV67_12625: two-component system response regulator NarL [K07684]
  BFV67_16035: two-component system sensor histidine kinase NarQ [K07674; EC 2.7.13.3]
  BFV67_11290: nitrate reductase subunit alpha [K00370; EC 1.7.5.1, 1.7.99.-]
  BFV67_12610: nitrate reductase subunit alpha [K00370; EC 1.7.5.1, 1.7.99.-]
  BFV67_11295: nitrate reductase subunit beta [K00371; EC 1.7.5.1, 1.7.99.-]
  BFV67_12605: nitrate reductase subunit beta [K00371; EC 1.7.5.1, 1.7.99.-]
  BFV67_11305: respiratory nitrate reductase subunit gamma [K00374; EC 1.7.5.1, 1.7.99.-]
  BFV67_12595: respiratory nitrate reductase subunit gamma [K00374; EC 1.7.5.1, 1.7.99.-]
  BFV67_11300: nitrate reductase molybdenum cofactor assembly chaperone [K00373]
  BFV67_12600: nitrate reductase molybdenum cofactor assembly chaperone [K00373]
  BFV67_11215: formate dehydrogenase-N subunit alpha [K08348; EC 1.17.5.3]
  BFV67_11220: sulfate ABC transporter substrate-binding protein [K08348; EC 1.17.5.3]
  BFV67_11210: formate dehydrogenase subunit beta [K08349]
  BFV67_11205: formate dehydrogenase subunit gamma [K08350]
  BFV67_01975: fumarate reductase (quinol) flavoprotein subunit [K00244; EC 1.3.5.1]
  BFV67_01970: fumarate reductase [K00245; EC 1.3.5.1]
  BFV67_01965: fumarate reductase subunit C [K00246]
  BFV67_01960: fumarate reductase [K00247]
  BFV67_00165: regulatory protein UhpC [K07783]
  BFV67_00160: two-component system sensor histidine kinase UhpB [K07675; EC 2.7.13.3]
  BFV67_00155: DNA-binding response regulator [K07686]
  BFV67_00170: hexose phosphate transporter [K07784]
  rcsF (BFV67_03990): colanic acid biosynthesis protein RcsF [K06080]
  BFV67_15170: two-component system sensor histidine kinase/response regulator [K07677; EC 2.7.13.3]
  BFV67_15160: phosphotransferase RcsD [K07676; EC 2.7.13.3]
  rcsA (BFV67_13785): helix-turn-helix transcriptional regulator [K07781]
  BFV67_15165: DNA-binding response regulator [K07687]
  BFV67_17605: two-component sensor histidine kinase BarA [K07678; EC 2.7.13.3]
  BFV67_13635: two-component system response regulator UvrY [K07689]
  BFV67_13645: transcriptional regulator SdiA [K07782]
  BFV67_17190: carbon storage regulator [K03563]
  BFV67_05140: DNA-binding response regulator [K07688]
  BFV67_02880: spore coat protein [K27078]
  BFV67_02895: spore coat protein [K27078]
  BFV67_13450: fimbrial protein [K27078]
  BFV67_13465: fimbrial protein [K27078]
  BFV67_13470: polyketide synthase [K27078]
  BFV67_02890: pilus assembly protein [K07346]
  BFV67_05435: fimbrial assembly protein [K07346]
  BFV67_06425: long polar fimbrial chaperone LpfB [K07346]
  BFV67_13460: sigma-fimbriae chaperone protein [K07346]
  BFV67_19005: molecular chaperone FimC [K07346]
  BFV67_02885: porin [K07347]
  BFV67_05440: fimbrial assembly protein [K07347]
  BFV67_06420: fimbrial assembly protein [K07347]
  BFV67_18185: fimbrial assembly protein [K07347]
  BFV67_19010: outer membrane usher protein [K07347]
  BFV67_03845: [protein-PII] uridylyltransferase [K00990; EC 2.7.7.59]
  BFV67_16500: transcriptional regulator [K04751]
  BFV67_21910: two-component system sensor histidine kinase NtrB [K07708; EC 2.7.13.3]
  BFV67_21915: nitrogen regulation protein NR(I) [K07712]
  BFV67_21905: type I glutamate--ammonia ligase [K01915; EC 6.3.1.2]
  BFV67_17870: acetyl-CoA acetyltransferase [K00626; EC 2.3.1.9]
  BFV67_20970: C4-dicarboxylate transporter DctA [K11103]
  BFV67_19570: RNA polymerase factor sigma-54 [K03092]
  BFV67_16515: two-component sensor histidine kinase [K07711; EC 2.7.13.3]
  BFV67_16505: two-component system response regulator GlrR [K07715]
  BFV67_13435: chemotaxis protein-glutamate O-methyltransferase [K00575; EC 2.1.1.80]
  BFV67_02110: chemotaxis protein [K03406]
  BFV67_09355: methyl-accepting chemotaxis protein II [K03406]
  BFV67_12670: chemotaxis protein [K03406]
  BFV67_18490: chemotaxis protein [K03406]
  BFV67_02215: methyl-accepting chemotaxis protein II [K05874]
  BFV67_02310: chemotaxis protein [K05874]
  BFV67_02860: methyl-accepting chemotaxis protein II [K05874]
  BFV67_10590: chemotaxis protein [K05874]
  BFV67_13445: methyl-accepting chemotaxis protein II [K05875]
  BFV67_18980: chemotaxis protein [K05875]
  BFV67_10295: chemotaxis protein [K05876]
  BFV67_11025: methyl-accepting chemotaxis protein [K05876]
  BFV67_13440: methyl-accepting protein IV [K05877]
  BFV67_11410: chemotaxis protein [K03776]
  BFV67_18985: aerotaxis receptor Aer [K03776]
  BFV67_13480: chemotaxis protein CheW [K03408]
  BFV67_13485: chemotaxis protein CheA [K03407; EC 2.7.13.3]
  BFV67_13425: two-component system response regulator [K03413]
  BFV67_13430: chemotaxis response regulator protein-glutamate methylesterase [K03412; EC 3.1.1.61, 3.5.1.44]
  BFV67_15280: chemotaxis protein CheV [K03415]
  artP (BFV67_05780): arginine transporter ATP-binding subunit [K10004; EC 7.4.2.1]
  BFV67_05785: amino acid ABC transporter permease [K10002]
  BFV67_05790: amino acid ABC transporter permease [K10003]
  BFV67_05795: glutamate/aspartate ABC transporter substrate-binding protein [K10001]
  BFV67_20350: transcriptional regulator Crp [K10914]
  BFV67_11845: enoyl-CoA hydratase [K13816]
  BFV67_10595: glutaminase [K01425; EC 3.5.1.2]
  BFV67_06075: cytochrome d terminal oxidase subunit 1 [K00425; EC 7.1.1.7]
  BFV67_10350: cytochrome D ubiquinol oxidase subunit I [K00425; EC 7.1.1.7]
  BFV67_11535: cytochrome D ubiquinol oxidase subunit I [K00425; EC 7.1.1.7]
  BFV67_06080: cytochrome d ubiquinol oxidase subunit II [K00426; EC 7.1.1.7]
  BFV67_10345: cytochrome d ubiquinol oxidase subunit II [K00426; EC 7.1.1.7]
  BFV67_11540: cytochrome d ubiquinol oxidase subunit II [K00426; EC 7.1.1.7]
  BFV67_06085: cyd operon protein YbgT [K00424; EC 7.1.1.7]
  BFV67_18670: outer membrane channel protein TolC [K12340]
  BFV67_14275: polysaccharide export protein Wza [K01991]
  BFV67_14450: polysaccharide export protein Wza [K01991]
  BFV67_14270: protein tyrosine phosphatase [K25307; EC 3.1.3.48]
  BFV67_14445: protein tyrosine phosphatase [K25307; EC 3.1.3.48]
  BFV67_14265: tyrosine-protein kinase [K16692; EC 2.7.10.3]
  BFV67_14440: protein-tyrosine kinase [K16692; EC 2.7.10.3]
  BFV67_21350: UDP-N-acetylglucosamine 2-epimerase [K01791; EC 5.1.3.14]
  wecC (BFV67_21345): UDP-N-acetyl-D-mannosamine dehydrogenase [K02472; EC 1.1.1.336]
  BFV67_06245: acyl-CoA thioesterase [K01051; EC 3.1.1.11]
  BFV67_08015: flagellar biosynthesis anti-sigma factor FlgM [K02398]

The pathway described above: Two-component system - Enterobacter roggenkampii DSM 16690
KEGG pathway ern02020
Class: Environmental Information Processing > Signal transduction
